Organism: Zostera marina
Source: ZmarinaCyc enzyme list, placed on PMN pathways by enzyme name (computationally predicted pathway/genome database)

Reaction steps:
1. UDP-α-D-glucose + H2O + 2 NAD+ => UDP-α-D-glucuronate + 2 NADH + 3 H+ (EC 1.1.1.22)
   enzyme: UDP-glucose 6-dehydrogenase, encoded by Zosma06g10040, Zosma01g01970

Genes (2): Zosma06g10040, Zosma01g01970

The pathway described above is: UDP-α-D-glucuronate biosynthesis (from UDP-glucose)

Identifier: PWY-7346
Synonyms: UDP-α-D-glucuronate biosynthesis; UDP-glucuronic acid biosynthesis (from UDP-glucose); UDP-GlcA biosynthesis
Pathway class: UDP-sugar Biosynthesis
Part of: UDP-α-D-xylose biosynthesis
Linked pathways: UDP-α-D-glucose -> UDP-α-D-glucose biosynthesis I
Evidence in the reference record: experimental

Summary (from the reference record of this pathway):
General Background UDP-α-D-glucuronate is a common compound found in all kingdoms of life. In some Gram-negative bacteria it is a precursor for synthesis of the O-antigen, a component of the outer membrane lipopolysaccharides (see superpathway of UDP-glucose-derived O-antigen building blocks biosynthesis), or of cell wall components such as colanic acid (see colanic acid building blocks biosynthesis). In some Gram-positive bacteria it is involved in the synthesis of the capsular polysaccharide [PMID 7929009]. In plants a large amount of the cell-wall biomass is derived from UDP-α-D-glucuronate through the complex interconversion of nucleotide sugars (for review see [PMID 15134748]). UDP-α-D-glucuronate is converted to a number of other sugars including UDP-α-D-galacturonate, UDP-α-D-xylose and UDP-β-L-arabinopyranose (see UDP-sugars interconversion), which form diverse plant cell wall hemicellulose polymers. In animals UDP-α-D-glucuronate is an intermediate in the synthesis of L-ascorbate by certain organsisms (see L-ascorbate biosynthesis IV and L-ascorbate biosynthesis V). The other anomeric form, β-D-glucuronate, is found in glycosaminoglycan side chains of proteoglycan core proteins and polymers, such as hyaluronan and chondroitin sulfate. It is also the substrate for liver glucuronosyltransferases that glucuronidate xenobiotics and some endogenous compounds in an important pathway for the metabolism of toxins and drugs. The resulting glucuronides are rapidly excreted through the biliary tract or kidneys (in [PMID 9737970]). About This Pathway The most common route for formation of UDP-α-D-glucuronate is by the hydroxylation of UDP-α-D-glucose, catalyzed by EC 1.1.1.22, UDP-glucose 6-dehydrogenase. A second route has been observed in plants, starting with the polyol myo-inositol (see UDP-α-D-glucuronate biosynthesis (from myo-inositol)).
